Nutrient uptake > metal homeostasis > reduction-based strategy uptake > metal ion-chelate reductase (FRO)
Triticum turgidum, MapMan bin assignment (PLAZA 5.0)

Identifier: 25.4.1.1
Parent bin: Nutrient uptake > metal homeostasis > reduction-based strategy uptake

Genes assigned to this bin (4):
TRITD2Bv1G157170 TRITD2Av1G191100 TRITD2Av1G234220 TRITD2Bv1G196450
